A KEGG organism pathway
Organism: Nymphalis io (European peacock) (Eukaryotes > Animals > Insects > Lepidoptera)
Projected from a reference pathway through KEGG orthologs, so not all of it need apply to this organism.
Only part of this genome's gene assignments is listed here.

Interactions and regulation (reference wiring, genes placed by orthology)
- Key: -> activation, -| inhibition, => induced expression, =| repressed expression, --- binding, -+- dissociation, ..> indirect effect, -/- lost interaction, ... state change.
- PAN2 --- PAN3
- Pabp --- Tob
- Pabp -> PAN3 (binding/association)
- Pabp -> 126768209 [CNOT7_8]/126768210 [CNOT7_8]

Genes
- Pfk (126768453): ATP-dependent 6-phosphofructokinase isoform X1 [K00850; EC 2.7.1.11]
- PNPase (126776203): polyribonucleotide nucleotidyltransferase 1, mitochondrial isoform X1 [K00962; EC 2.7.7.8]
- 126769839: pre-piRNA 3'-exonuclease trimmer-like isoform X1 [K01148; EC 3.1.13.4]
- Eno (126773756): enolase [K01689; EC 4.2.1.11]
- 126780632: alpha-enolase-like [K01689; EC 4.2.1.11]
- 126777059: non-canonical poly(A) RNA polymerase protein Trf4-1-like [K03514; EC 2.7.7.19]
- Rrp45 (126781707): exosome complex component RRP45 [K03678]
- Rrp4 (126779616): exosome complex component RRP4 [K03679]
- Rrp40 (126773916): exosome complex component RRP40 [K03681]
- Hsc70-5 (126779477): heat shock 70 kDa protein cognate 5 [K04043]
- 126771601: heat shock protein 60A-like [K04077; EC 5.6.1.7]
- 126775795: 63 kDa chaperonin, mitochondrial-like [K04077; EC 5.6.1.7]
- Csl4 (126778287): exosome complex component CSL4 [K07573]
- Cnot4 (126777845): uncharacterized protein LOC126777845 isoform X1 [K10643; EC 2.3.2.27]
- Ski6 (126777582): exosome complex component RRP41 [K11600]
- PAN2 (126773777): PAN2-PAN3 deadenylation complex catalytic subunit PAN2 isoform X1 [K12571; EC 3.1.13.4]
- PAN3 (126780360): PAN2-PAN3 deadenylation complex subunit PAN3 isoform X1 [K12572]
- Not3 (126773721): CCR4-NOT transcription complex subunit 3 isoform X1 [K12580]
- 126768209: CCR4-NOT transcription complex subunit 7-like isoform X1 [K12581]
- 126768210: CCR4-NOT transcription complex subunit 7-like [K12581]
- Dcps (126778532): m7GpppX diphosphatase [K12584; EC 3.6.1.59]
- Dis3 (126769094): exosome complex exonuclease DIS3/RRP44 [K12585; EC 3.1.13.-]
- 126768263: exosome complex component RRP43-like [K12586]
- Rrp42 (126768475): exosome complex component RRP42 [K12589]
- Rrp46 (126775899): exosome complex component RRP46 [K12590]
- 126769551: nuclear nucleic acid-binding protein C1D-like [K12592]
- Mpp6 (126780900): M-phase phosphoprotein 6 [K12593]
- Mtr4 (126776112): exosome RNA helicase MTR4 [K12598; EC 5.6.2.6]
- tst (126775934): helicase SKI2W [K12599; EC 5.6.2.6]
- 126770282: tetratricopeptide repeat protein 37 [K12600]
- 126773397: WD repeat-containing protein 61 [K12602]
- 126773400: WD repeat-containing protein 61-like [K12602]
- twin (126772810): CCR4-NOT transcription complex subunit 6 isoform X1 [K12603; EC 3.1.13.4]
- Not1 (126780443): CCR4-NOT transcription complex subunit 1 isoform X1 [K12604]
- Rga (126776251): regulator of gene activity isoform X1 [K12605]
- Rcd-1 (126776390): CCR4-NOT transcription complex subunit 9 [K12606]
- Not10 (126775532): CCR4-NOT transcription complex subunit 10-A [K12607]
- DCP1 (126773825): mRNA-decapping enzyme 1B [K12611; EC 3.-.-.-]
- DCP2 (126773269): m7GpppN-mRNA hydrolase isoform X1 [K12613; EC 3.6.1.62]
- me31B (126771057): ATP-dependent RNA helicase me31b [K12614; EC 5.6.2.7]
- Edc3 (126775150): enhancer of mRNA-decapping protein 3 isoform X1 [K12615]
- Ge-1 (126780985): enhancer of mRNA-decapping protein 4 isoform X1 [K12616]
- pcm (126768416): 5'-3' exoribonuclease 1 [K12618; EC 3.1.13.-]
- Rat1 (126775888): 5'-3' exoribonuclease 2 homolog isoform X1 [K12619; EC 3.1.13.-]
- LSm1 (126772435): U6 snRNA-associated Sm-like protein LSm1 [K12620]
- 126778944: U6 snRNA-associated Sm-like protein LSm2 [K12621]
- LSm3 (126771988): U6 snRNA-associated Sm-like protein LSm3 [K12622]
- 126780146: U6 snRNA-associated Sm-like protein LSm4 [K12623]
- 126770684: U6 snRNA-associated Sm-like protein LSm5 [K12624]
- 126777715: U6 snRNA-associated Sm-like protein LSm6 [K12625]
- LSm7 (126771980): U6 snRNA-associated Sm-like protein LSm7 [K12626]
- 126772884: U6 snRNA-associated Sm-like protein LSm8 [K12627]
- Pabp (126768987): polyadenylate-binding protein 1 [K13126]
- Rhau (126771910): ATP-dependent DNA/RNA helicase DHX36-like [K14442; EC 5.6.2.6]
- Tob (126770075): protein Tob1 [K14443]

Name of this pathway: RNA degradation - Nymphalis io (European peacock)
KEGG pathway niq03018
Class: Genetic Information Processing > Folding, sorting and degradation
